Nucleotides in Carnimonas nigrificans ATCC BAA 78
Subsystem of EMBL GEMs Carnimonas nigrificans ATCC BAA 78, a genome-scale metabolic model of Carnimonas nigrificans ATCC BAA 78. It holds 3 reactions and 3 genes.
The model file names no subsystems; reactions are grouped by the subsystem or pathway that their identifiers have in BiGG, VMH, KEGG or MetaCyc, so a group may be only a fragment of its pathway.

1. Adenylate kinase (CPK1)
   CMP + CTP <-> 2 CDP  (cytosol)
   Genes: WP_025732608.1

2. Adenylate kinase (CYTK2_1)
   CTP + DCMP <-> CDP + DCDP  (cytosol)
   Genes: WP_025732608.1

3. Sulfate adenylyltransferase (SADT), EC 2.7.7.4
   ATP + H+ + Sulfate -> Adenosine 5'-phosphosulfate + Diphosphate  (cytosol)
   Genes: WP_025732137.1 and WP_051464766.1